Steroid degradation - Methylotuvimicrobium buryatense
KEGG pathway mbur00984
Organism: Methylotuvimicrobium buryatense (Prokaryotes > Bacteria > other Gammaproteobacteria > Methylotuvimicrobium)
The steps and any description are KEGG's general ones. This genome's genes are matched to them by orthology.
Class: Metabolism > Xenobiotics biodegradation and metabolism

Reactions
3-[(3aS,4S,5R,7aS)-5-Hydroxy-7a-methyl-1-oxooctahydro-1H-inden-4-yl]-3-oxopropanoyl-CoA => Acetyl-CoA + (3aS,4S,5R,7aS)-5-Hydroxy-7a-methyl-1-oxooctahydro-1H-indene-4-carboxyl-CoA. 3-[(3aS,4S,5R,7aS)-5-Hydroxy-7a-methyl-1-oxooctahydro-1H-inden-4-yl]-3-oxopropanoyl-CoA + CoA <=> (3aS,4S,5R,7aS)-5-Hydroxy-7a-methyl-1-oxooctahydro-1H-indene-4-carboxyl-CoA + Acetyl-CoA (R13479, EC 2.3.1.16). Catalysed by acetyl-CoA acyltransferase: EQU24_19595.
9-Carboxy-6-methyl-3,7-dioxononanoyl-CoA => Acetyl-CoA + 7-Carboxy-4-methyl-5-oxoheptanoyl-CoA. 9-Carboxy-6-methyl-3,7-dioxononanoyl-CoA + CoA <=> 7-Carboxy-4-methyl-5-oxoheptanoyl-CoA + Acetyl-CoA (R13483, EC 2.3.1.16). Catalysed by acetyl-CoA acyltransferase: EQU24_19595.
3,24-Dioxocholest-4-en-26-oyl-CoA => Propanoyl-CoA + 3-Oxochol-4-en-24-oyl-CoA. 3,24-Dioxocholest-4-en-26-oyl-CoA + CoA <=> 3-Oxochol-4-en-24-oyl-CoA + Propanoyl-CoA (R13467, EC 2.3.1.16). Catalysed by acetyl-CoA acyltransferase: EQU24_19595.
3,22-Dioxochol-4-en-24-oyl-CoA => Acetyl-CoA + 3-Oxopregnene-20-carboxyl-CoA. 3,22-Dioxochol-4-en-24-oyl-CoA + CoA <=> 3-Oxopregnene-20-carboxyl-CoA + Acetyl-CoA (R13471, EC 2.3.1.16). Catalysed by acetyl-CoA acyltransferase: EQU24_19595.
